Biosynthesis of unsaturated fatty acids - Crystallibacter crystallopoietes
KEGG pathway acry01040
Organism: Crystallibacter crystallopoietes (Prokaryotes > Bacteria > Actinomycetota > Crystallibacter)
The steps and any description are KEGG's general ones. This genome's genes are matched to them by orthology.
Class: Metabolism > Lipid metabolism

Reactions:
* (6Z,9Z,12Z,15Z,18Z,21Z)-Tetracosahexaenoyl-CoA => (2E,6Z,9Z,12Z,15Z,18Z,21Z)-Tetracosaheptaenoyl-CoA. (6Z,9Z,12Z,15Z,18Z,21Z)-Tetracosahexaenoyl-CoA + Oxygen <=> (2E,6Z,9Z,12Z,15Z,18Z,21Z)-Tetracosaheptaenoyl-CoA + Hydrogen peroxide (R07934, EC 1.3.3.6). Catalysed by acyl-CoA oxidase: AC20117_18450.
* (6Z,9Z,12Z,15Z,18Z)-Tetracosapentaenoyl-CoA => (2E,6Z,9Z,12Z,15Z,18Z)-Tetracosahexaenoyl-CoA. (6Z,9Z,12Z,15Z,18Z)-Tetracosapentaenoyl-CoA + Oxygen <=> (2E,6Z,9Z,12Z,15Z,18Z)-Tetracosahexaenoyl-CoA + Hydrogen peroxide (R07950, EC 1.3.3.6). Catalysed by acyl-CoA oxidase: AC20117_18450.
* Palmitoyl-CoA => Hexadecanoic acid. Palmitoyl-CoA + H2O <=> CoA + Hexadecanoic acid (R01274, EC 3.1.2.20). Catalysed by acyl-CoA thioesterase II: AC20117_19690.
* Links Stearoyl-CoA and Oleoyl-CoA. Stearoyl-CoA + NADPH + H+ + Oxygen <=> Oleoyl-CoA + NADP+ + 2 H2O (R12048, EC 1.14.19.-). Catalysed by NADPH-dependent stearoyl-CoA 9-desaturase: AC20117_11760; stearoyl-CoA 9-desaturase NADPH oxidoreductase: AC20117_11755.
